A KEGG organism pathway
Organism: Paenibacillus spongiae (Prokaryotes > Bacteria > Bacilli > Paenibacillus)
Projected from a reference pathway through KEGG orthologs, so not all of it need apply to this organism.

[Genes]
* mutS (L1F29_19770): DNA mismatch repair protein MutS [K03555]
* L1F29_19555: DNA mismatch repair protein MutS [K07456]
* L1F29_25205: endonuclease MutS2 [K07456]
* mutL (L1F29_19765): DNA mismatch repair endonuclease MutL [K03572]
* L1F29_02080: exodeoxyribonuclease V subunit gamma [K03657; EC 5.6.2.4]
* L1F29_12605: UvrD-helicase domain-containing protein [K03657; EC 5.6.2.4]
* L1F29_12745: AAA family ATPase [K03657; EC 5.6.2.4]
* L1F29_25840: UvrD-helicase domain-containing protein [K03657; EC 5.6.2.4]
* pcrA (L1F29_31465): DNA helicase PcrA [K03657; EC 5.6.2.4]
* xseA (L1F29_10960): exodeoxyribonuclease VII large subunit [K03601; EC 3.1.11.6]
* xseB (L1F29_10965): exodeoxyribonuclease VII small subunit [K03602; EC 3.1.11.6]
* recJ (L1F29_21840): single-stranded-DNA-specific exonuclease RecJ [K07462; EC 3.1.-.-]
* ssb (L1F29_33960): single-stranded DNA-binding protein [K03111]
* L1F29_08760: DNA polymerase III subunit alpha [K02337; EC 2.7.7.7]
* L1F29_12215: PolC-type DNA polymerase III [K03763; EC 2.7.7.7]
* dnaN (L1F29_00010): DNA polymerase III subunit beta [K02338; EC 2.7.7.7]
* dnaN (L1F29_00970): DNA polymerase III subunit beta [K02338; EC 2.7.7.7]
* dnaX (L1F29_01310): DNA polymerase III subunit gamma/tau [K02343; EC 2.7.7.7]
* holA (L1F29_09645): DNA polymerase III subunit delta [K02340; EC 2.7.7.7]
* holB (L1F29_00100): DNA polymerase III subunit delta' [K02341; EC 2.7.7.7]
* L1F29_21695: 3'-5' exoribonuclease [K02342; EC 2.7.7.7]
* ligA (L1F29_31460): NAD-dependent DNA ligase LigA [K01972; EC 6.5.1.2]

The pathway described above: Mismatch repair - Paenibacillus spongiae
KEGG pathway pspn03430
Class: Genetic Information Processing > Replication and repair
